Mycobacteroides abscessus subsp. abscessus GD22
===============================================

Carbohydrate-active enzymes of this genome, by CAZy family (locus or protein name [GenBank protein]).
Taxonomy ID: 1185650
Lineage: cellular organisms; Bacteria; Bacillati; Actinomycetota; Actinomycetes; Mycobacteriales; Mycobacteriaceae; Mycobacteroides; Mycobacteroides abscessus
Glycoside Hydrolases (GH) in 28 proteins; GlycosylTransferases (GT) in 47 proteins; Carbohydrate Esterases (CE) in 17 proteins; Carbohydrate-Binding Modules (CBM) in 5 proteins

GH1
  IN839_16060 [QSM56853.1]
GH3
  IN839_22450 [QSM61072.1]
GH6
  IN839_24060 [QSM58268.1]
GH13
  IN839_07320 [QSM59701.1]
  IN839_07815 [QSM59785.1]
GH15
  IN839_02830 (OtsB) [QSM60672.1]
  IN839_08310 [QSM59870.1]
GH16
  IN839_09270 [QSM60039.1]
  IN839_23865 [QSM58235.1]
GH19
  IN839_09110 [QSM60802.1]
GH27
  IN839_21690 [QSM57858.1]
GH38
  IN839_21300 [QSM57785.1]
GH57
  IN839_16940 (fragment) [QSM60966.1]
GH63
  IN839_24775 [QSM58390.1]
GH76
  IN839_21455 [QSM57816.1]
GH183
  IN839_17395 [QSM57087.1]
  IN839_01640 [QSM60639.1]
GH184
  IN839_01795 [QSM58742.1]
GHnc
  IN839_20560 [QSM57652.1]
  IN839_08080 [QSM59828.1]
  IN839_06795 [QSM59607.1]
  IN839_07535 [QSM59739.1]
  IN839_05800 [QSM60737.1]
  IN839_24175 [QSM58290.1]
  IN839_24080 [QSM58271.1]
  IN839_04295 [QSM59169.1]
GT1
  IN839_23590 (fragment) [QSM58189.1]
  IN839_20695 [QSM57675.1]
  IN839_23635 [QSM58196.1]
  IN839_20680 [QSM57672.1]
  IN839_23630 [QSM58195.1]
  IN839_23585 (fragment) [QSM58188.1]
  IN839_20720 [QSM57677.1]
  IN839_15405 [QSM56738.1]
GT2
  IN839_00865 [QSM58580.1]
  IN839_18195 [QSM60989.1]
  IN839_19285 (MftF) [QSM57432.1]
  IN839_01020 [QSM58609.1]
  IN839_08965 (fragment) [QSM59988.1]
  IN839_02465 [QSM58856.1]
  IN839_04585 [QSM59219.1]
  IN839_11110 [QSM60359.1]
GT4
  IN839_09970 [QSM60167.1]
  IN839_05035 [QSM59298.1]
  IN839_22560 [QSM61078.1]
  IN839_19805 [QSM57523.1]
  IN839_05015 [QSM59294.1]
  IN839_10985 [QSM60341.1]
  IN839_06725 (GlgA) [QSM59595.1]
  IN839_05040 [QSM59299.1]
  IN839_16945 [QSM57004.1]
  IN839_20450 (MshA) [QSM57631.1]
  IN839_14550 [QSM56590.1]
GT20
  IN839_20890 [QSM57709.1]
GT28
  IN839_10120 (MurG) [QSM60192.1]
GT35
  IN839_07325 (GlgP) [QSM59702.1]
  IN839_09345 [QSM60054.1]
GT39
  IN839_05585 [QSM59396.1]
GT51
  IN839_24680 [QSM61128.1]
  IN839_01965 (Pona2) [QSM58771.1]
GT53
  IN839_00935 [QSM58593.1]
  IN839_00955 [QSM58597.1]
  IN839_00940 [QSM58594.1]
GT81
  IN839_06700 [QSM59591.1]
GT85
  IN839_00960 [QSM58598.1]
GT87
  IN839_06495 [QSM59552.1]
  IN839_10015 [QSM60175.1]
  IN839_01310 [QSM58660.1]
  IN839_00485 [QSM58509.1]
GT89
  IN839_00880 [QSM58583.1]
GT119
  IN839_10115 (FtsW) [QSM60191.1]
  IN839_00190 [QSM58456.1]
GTnc
  IN839_08955 [QSM59986.1]
CE1
  IN839_00890 [QSM58585.1]
  IN839_07885 [QSM59798.1]
  IN839_00895 [QSM58586.1]
  IN839_00885 [QSM58584.1]
CE4
  IN839_06185 [QSM59500.1]
  IN839_02230 [QSM58814.1]
  IN839_14775 (PuuE) [QSM60915.1]
CE5
  IN839_18955 [QSM60999.1]
  IN839_16455 [QSM56920.1]
  IN839_19180 [QSM57412.1]
  IN839_22190 [QSM61068.1]
  IN839_18960 [QSM57370.1]
  IN839_18945 [QSM60998.1]
CE9
  IN839_01725 (NagA) [QSM58729.1]
CE14
  IN839_06550 (MshB) [QSM59563.1]
  IN839_06005 (McA) [QSM59467.1]
  IN839_20240 (McA) [QSM57599.1]
CBM2
  IN839_12855 [QSM56288.1]
CBM48+GH13
  IN839_07315 (GlgB) [QSM60766.1]
  IN839_13530 (GlgX) [QSM56408.1]
CBM50
  IN839_11955 [QSM60512.1]
CBM50+CBM50+CBM50
  IN839_24200 [QSM58293.1]